A KEGG organism pathway
Organism: Alicyclobacillus acidoterrestris (Prokaryotes > Bacteria > Bacilli > Alicyclobacillus)
Genes are placed on KEGG's reference pathway by orthology. The organism may not use every step.

## Reactions
- L-Tyrosine <=> 3-(4-Hydroxyphenyl)pyruvate. L-Tyrosine + 2-Oxoglutarate <=> 3-(4-Hydroxyphenyl)pyruvate + L-Glutamate (R00734, EC 2.6.1.1, 2.6.1.9). Catalysed by aspartate aminotransferase: K1I37_02690; histidinol-phosphate aminotransferase: hisC (K1I37_12715).
- Prephenate => 3-(4-Hydroxyphenyl)pyruvate. Prephenate + NAD+ <=> 3-(4-Hydroxyphenyl)pyruvate + CO2 + NADH + H+ (R01728, EC 1.3.1.12). Catalysed by prephenate dehydrogenase: K1I37_11580.

This pathway is Novobiocin biosynthesis - Alicyclobacillus acidoterrestris.
KEGG pathway aaco00401
Class: Metabolism > Biosynthesis of other secondary metabolites
